Lipid IV(A) biosynthesis in Candidatus Gullanella endobia

Class: Glycolipid biosynthesis. Proteins placed by automatic annotation (unreviewed entries).

Sub-pathway: lipid IV(A) from (3R)-3-hydroxytetradecanoyl-[acyl-carrier-protein] and UDP-N-acetyl-alpha-D-glucosamine
Step 1 of 6: acyl-[acyl-carrier-protein]--UDP-N-acetylglucosamine O-acyltransferase (EC 2.3.1.129). Genes: lpxA (FVIR_GE00069, A0A143WPZ9)
  a (3R)-hydroxyacyl-[ACP] + UDP-N-acetyl-alpha-D-glucosamine = a UDP-3-O-[(3R)-3-hydroxyacyl]-N-acetyl-alpha-D-glucosamine + holo-[ACP] [RHEA:67812]
Step 2 of 6: UDP-3-O-acyl-N-acetylglucosamine deacetylase (EC 3.5.1.108). Genes: lpxC (FVIR_GE00486, A0A143WRA3)
  a UDP-3-O-[(3R)-3-hydroxyacyl]-N-acetyl-alpha-D-glucosamine + H2O = a UDP-3-O-[(3R)-3-hydroxyacyl]-alpha-D-glucosamine + acetate [RHEA:67816]
Step 3 of 6: UDP-3-O-(3-hydroxymyristoyl)glucosamine N-acyltransferase (EC 2.3.1.191). Genes: lpxD (FVIR_GE00067, A0A143WQ36)
  a UDP-3-O-[(3R)-3-hydroxyacyl]-alpha-D-glucosamine + a (3R)-hydroxyacyl-[ACP] = a UDP-2-N,3-O-bis[(3R)-3-hydroxyacyl]-alpha-D-glucosamine + holo-[ACP] + H(+) [RHEA:53836]
  UDP-3-O-[(3R)-3-hydroxytetradecanoyl]-alpha-D-glucosamine + (3R)-hydroxytetradecanoyl-[ACP] = UDP-2-N,3-O-bis[(3R)-3-hydroxytetradecanoyl]-alpha-D-glucosamine + holo-[ACP] + H(+) [RHEA:17817]
Step 4 of 6: UDP-2,3-diacylglucosamine diphosphatase (EC 3.6.1.54). Genes: lpxH (FVIR_GE00099, A0A143WQ72)
  UDP-2-N,3-O-bis[(3R)-3-hydroxytetradecanoyl]-alpha-D-glucosamine + H2O = 2-N,3-O-bis[(3R)-3-hydroxytetradecanoyl]-alpha-D-glucosaminyl 1-phosphate + UMP + 2 H(+) [RHEA:25213]
Step 5 of 6: lipid-A-disaccharide synthase (EC 2.4.1.182). Genes: lpxB (FVIR_GE00070, A0A143WQ29)
  a lipid X + a UDP-2-N,3-O-bis[(3R)-3-hydroxyacyl]-alpha-D-glucosamine = a lipid A disaccharide + UDP + H(+) [RHEA:67828]
  2-N,3-O-bis[(3R)-3-hydroxytetradecanoyl]-alpha-D-glucosaminyl 1-phosphate + UDP-2-N,3-O-bis[(3R)-3-hydroxytetradecanoyl]-alpha-D-glucosamine = lipid A disaccharide (E. coli) + UDP + H(+) [RHEA:22668]
Step 6 of 6: tetraacyldisaccharide 4'-kinase (EC 2.7.1.130). Genes: lpxK (FVIR_GE00431, A0A143WRN8)
  a lipid A disaccharide + ATP = a lipid IVA + ADP + H(+) [RHEA:67840]
